# Lipid metabolism > lipid degradation > fatty acid degradation > auxiliary degradation activities > dienoyl-CoA isomerase

Organism: Eragrostis curvula
Source: MapMan bin assignment (PLAZA 5.0)

Genes assigned to this bin (1):
- EJB05_16429

Identifier: 5.7.3.5.2
Parent bin: Lipid metabolism > lipid degradation > fatty acid degradation > auxiliary degradation activities
